Tetrahydrofolate interconversion in Novipirellula galeiformis

Class: One-carbon metabolism. Proteins placed by automatic annotation (unreviewed entries).

Member: glycine hydroxymethyltransferase (EC 2.1.2.1). Genes: glyA (Pla52o_43180, A0A5C6CAD8)
  (6R)-5,10-methylene-5,6,7,8-tetrahydrofolate + glycine + H2O = (6S)-5,6,7,8-tetrahydrofolate + L-serine [RHEA:15481]
Member: methylenetetrahydrofolate reductase (NADH) (EC 1.5.1.54); methylenetetrahydrofolate reductase [NAD(P)H] (EC 1.5.1.20). Genes: metF (Pla52o_48680, A0A5C6BZH6)
  (6S)-5-methyl-5,6,7,8-tetrahydrofolate + NAD(+) = (6R)-5,10-methylene-5,6,7,8-tetrahydrofolate + NADH + H(+) [RHEA:19821]
Member: methenyltetrahydrofolate cyclohydrolase (EC 3.5.4.9); methylenetetrahydrofolate dehydrogenase (NADP(+)) (EC 1.5.1.5). Genes: folD (Pla52o_08740, A0A5C6CU35)
  (6R)-5,10-methenyltetrahydrofolate + H2O = (6R)-10-formyltetrahydrofolate + H(+) [RHEA:23700]
  (6R)-5,10-methylene-5,6,7,8-tetrahydrofolate + NADP(+) = (6R)-5,10-methenyltetrahydrofolate + NADPH [RHEA:22812]
